One subsystem of Gut microbiome atlas model msp_1887, a genome-scale metabolic model of unclassified Sutterella (metagenomic species pangenome msp_1887): 7 reactions.
The model file names no subsystems; reactions are grouped by the subsystem or pathway that their identifiers have in BiGG, VMH, KEGG or MetaCyc, so a group may be only a fragment of its pathway.

1. hydrogen-peroxide:hydrogen-peroxide oxidoreductase, EC 1.11.1.6
   2 H2O2 -> 2 H2O + O2  (cytosol)

2. (R,R)-Tartrate hydro-lyase, EC 4.2.1.32, 4.2.1.81
   Tartrate -> H2O + Oxaloacetate  (cytosol)

3. Formate:NAD+ oxidoreductase, EC 1.2.1.2
   NAD + Formate -> NADH + CO2  (cytosol)

4. glycolaldehyde:NAD+ oxidoreductase, EC 1.2.1.21
   H2O + NAD + Glycolaldehyde -> NADH + 2 H+ + Glycolate  (cytosol)

5. (S)-2-Hydroxy-acid:oxygen 2-oxidoreductase, EC 1.1.3.15
   O2 + Glycolate -> H2O2 + Glyoxalate  (cytosol)

6. Glycolate:NAD+ oxidoreductase, EC 1.1.1.26, 1.1.1.29
   NADH + Glyoxalate + H+ -> NAD + Glycolate  (cytosol)

7. 2-Phosphoglycolate phosphohydrolase, EC 3.1.3.18
   H2O + 2-Phosphoglycolate -> Phosphate + H+ + Glycolate  (cytosol)

Subsystem: Glyoxylate and dicarboxylate metabolism